MapMan bin: Cytoskeleton organisation > microfilament network > actin polymerisation > Arp2/3 actin polymerization initiation complex > component ArpC4
Species: Setaria viridis
Database: MapMan bin assignment (PLAZA 5.0)
Identifier: 20.2.2.1.6
Parent bin: Cytoskeleton organisation > microfilament network > actin polymerisation > Arp2/3 actin polymerization initiation complex

Genes assigned to this bin (1):
- LOC117838051 (actin-related protein 2/3 complex subunit 4)
